FAD biosynthesis in Corynebacterium cystitidis DSM 20524

Class: Cofactor biosynthesis. Proteins placed by automatic annotation (unreviewed entries).

Sub-pathway: FAD from FMN
Step 1 of 1: FAD synthase (EC 2.7.7.2); riboflavin kinase (EC 2.7.1.26). Genes: SAMN05661109_00198 (A0A1H9P305)
  FMN + ATP + H(+) = FAD + diphosphate [RHEA:17237]
  riboflavin + ATP = FMN + ADP + H(+) [RHEA:14357]
